Organism: Candidatus Contubernalis alkalaceticus Z-7904, genome GCF_022558445.1 (Other_Bacillota); 1 of 3 orthologous groups of one pathway present.

- ThrC, Threonine synthase (COG0498; EC 4.2.3.1): HUE98_RS09700 (WP_241420460.1, 498 aa)
  O-phospho-L-homoserine + H2O = L-threonine + phosphate
Not found in this genome: ThrB (COG0083), SrkA (COG2334)

Pathway or system: Threonine biosynthesis.
